Glycosaminoglycan biosynthesis - heparan sulfate / heparin - Microplitis demolitor
KEGG pathway mdl00534
Organism: Microplitis demolitor (Eukaryotes > Animals > Insects > Hymenoptera)
Derived from the reference map by orthology, which does not show that the pathway is active here.
Class: Metabolism > Glycan biosynthesis and metabolism

Heparan sulfate (HS) and heparin (Hep) are glycosaminoglycans with repeating disaccharide units that consist of alternating residues of alpha-D-glucosamine (GlcN) and uronic acid, the latter being either beta-D-glucuronic acid (GlcA) or alpha-L-iduronic acid (IdoA). In these sugar residues, sulfation modification may be performed at various positions. Structural studies show that Hep possesses a higher degree of sulfation than HS. The biosynthesis of HS/Hep occurs with the addition of the first GlcNAc residue by EXTL3 glycosyltransferase after completion of tetrasaccharide linkage region attached to serine residue of a core protein. The chain polymeraization is then catalyzed by EXT1 and EXT2 transferases. As the chain polymerizes, HS/Hep undergoes a series of modification reactions including N-deacetylation, N-sulfation, epimerization, and subsequently O-sulfation. As final products of biosynthesis, HS is present in the form of hepran sulfate proteoglycan (HSPG) whereas Hep exists as a sugar chain without a core protein. The proteoglycan families with HS, as well as CS (chondroitin sulfate), DS (dermatan sulfate), and KS (keratan sulfate), are composed of two main types depending on the subcellular locations: cell membrane and extracellular matrix. HS/Hep has been shown to bind to a variety of molecules, such as growth factors, chemokines, morphogens, and extracellular matrix components.

Glycosaminoglycan biosynthesis, linkage tetrasaccharide (module M00057, complete in this genome):
(1) [Protein]-L-serine => (Xyl)1 (Ser)1. UDP-D-xylose + [Protein]-L-serine <=> UDP + G00154 (R05925, EC 2.4.2.26). Catalysed by protein xylosyltransferase: oxt (103568249).
(2) (Xyl)1 (Ser)1 => (Gal)1 (Xyl)1 (Ser)1. UDP-D-galactose + G00154 <=> UDP + G00155 (R05926, EC 2.4.1.133). Catalysed by xylosylprotein 4-beta-galactosyltransferase: beta4GalT7 (103570181).
(3) (Gal)1 (Xyl)1 (Ser)1 => (Gal)2 (Xyl)1 (Ser)1. UDP-D-galactose + G00155 <=> UDP + G00156 (R05927, EC 2.4.1.134). Catalysed by galactosylxylosylprotein 3-beta-galactosyltransferase: beta3GalTII (103571274).
(4) (Gal)2 (Xyl)1 (Ser)1 => (Gal)2 (GlcA)1 (Xyl)1 (Ser)1. UDP-D-glucuronate + G00156 <=> UDP + G00157 (R05928, EC 2.4.1.135). Catalysed by galactosylgalactosylxylosylprotein 3-beta-glucuronosyltransferase 3: GlcAT-I (103579755).

Glycosaminoglycan biosynthesis, heparan sulfate backbone (module M00059, complete in this genome):
(1) (Gal)2 (GlcA)1 (Xyl)1 (Ser)1 => (Gal)2 (GlcA)1 (GlcNAc)1 (Xyl)1 (Ser)1. UDP-N-acetyl-D-glucosamine + G00157 <=> UDP + G00162 (R05930, EC 2.4.1.223). Catalysed by alpha-1,4-N-acetylglucosaminyltransferase EXTL3: botv (103569026).
(2) (Gal)2 (GlcA)1 (GlcNAc)1 (Xyl)1 (Ser)1 => (Gal)2 (GlcA)2 (GlcNAc)1 (Xyl)1 (Ser)1. UDP-D-glucuronate + G00162 <=> UDP + G00163 (R05935, EC 2.4.1.225). Catalysed by glucuronyl/N-acetylglucosaminyl transferase EXT1: ttv (103578696); glucuronyl/N-acetylglucosaminyl transferase EXT2: 103580382.
(3) (Gal)2 (GlcA)2 (GlcNAc)1 (Xyl)1 (Ser)1 => (Gal)2 (GlcA)2 (GlcNAc)2 (Xyl)1 (Ser)1. UDP-N-acetyl-D-glucosamine + G00163 <=> UDP + G00164 (R05936, EC 2.4.1.224). Catalysed by alpha-1,4-N-acetylglucosaminyltransferase EXTL3: botv.

Further reactions:
  G00164 + UDP-D-glucuronate <=> G00165 + UDP (R10138, EC 2.4.1.225). Catalysed by glucuronyl/N-acetylglucosaminyl transferase EXT1: ttv; glucuronyl/N-acetylglucosaminyl transferase EXT2: 103580382.
  G00165 + UDP-N-acetyl-D-glucosamine <=> G13062 + UDP (R10139, EC 2.4.1.224). Catalysed by glucuronyl/N-acetylglucosaminyl transferase EXT1: ttv; glucuronyl/N-acetylglucosaminyl transferase EXT2: 103580382.

Other genes on the map:
  sfl (103573098): bifunctional heparan sulfate N-deacetylase/N-sulfotransferase [K02577; EC 3.5.1.-, 2.8.2.8]
  Hsepi (103572179): D-glucuronyl C5-epimerase [K01793; EC 5.1.3.17]
  Hs2st (103571658): heparin sulfate O-sulfotransferase [K02513; EC 2.8.2.-]
  Hs6st (103577283): heparan-sulfate 6-O-sulfotransferase 2 [K02514; EC 2.8.2.-]
  Hs3st-B (103576536): heparan sulfate glucosamine 3-O-sulfotransferase 6 [K07809; EC 2.8.2.30]
  Hs3st-A (103578076): heparan sulfate glucosamine 3-O-sulfotransferase 5 [K08104; EC 2.8.2.23]

Compounds on the reference map, across all species:
Acetate; 3'-Phosphoadenylyl sulfate; Adenosine 3',5'-bisphosphate; [Protein]-L-serine; (Xyl)1 (Ser)1; (Gal)1 (Xyl)1 (Ser)1; (Gal)2 (Xyl)1 (Ser)1; (Gal)2 (GlcA)1 (Xyl)1 (Ser)1; (Gal)2 (GlcA)1 (GlcNAc)1 (Xyl)1 (Ser)1; (Gal)2 (GlcA)2 (GlcNAc)1 (Xyl)1 (Ser)1; (Gal)2 (GlcA)2 (GlcNAc)2 (Xyl)1 (Ser)1

Modules complete in this genome:
  Glycosaminoglycan biosynthesis, linkage tetrasaccharide (M00057)
  Glycosaminoglycan biosynthesis, heparan sulfate backbone (M00059)

Related pathways:
  Glycosaminoglycan degradation
